Organism: Eubucco bourcierii. Proteins placed by automatic annotation (unreviewed entries).

Member: glycogen(starch) synthase (EC 2.4.1.11). Genes: Gys2 (EUBBOU_R08235, A0A7K8XTQ6)
  [(1->4)-alpha-D-glucosyl](n) + UDP-alpha-D-glucose = [(1->4)-alpha-D-glucosyl](n+1) + UDP + H(+) [RHEA:18549]
Member: UTP--glucose-1-phosphate uridylyltransferase (EC 2.7.7.9). Genes: Ugp2 (EUBBOU_R02968, A0A7K8XZ51)
  alpha-D-glucose 1-phosphate + UTP + H(+) = UDP-alpha-D-glucose + diphosphate [RHEA:19889]

Pathway: glycogen biosynthesis (glycan biosynthesis) in Eubucco bourcierii.
